Target: Pate1
Organism: Mus musculus (translated from human by orthology)
Evidence: text mining, prediction, high-throughput screens or automatic expansion of pathway diagrams; not curated as such by hand
Identifier: E9Q658

Text-mined or predicted regulation:
1. Transcription factors without a cited paper, each regulates transcription of Pate1: Ctcf, Egr1, Gata2 [PAZAR, DoRothEA confidence D]